Organism: Eragrostis curvula
Source: MapMan bin assignment (PLAZA 5.0)

ATPase component SYD/BRM/MINU (3):
EJB05_33944, EJB05_25496, EJB05_45419

Component SWI3 (7):
EJB05_24670, EJB05_02599, EJB05_28721, EJB05_39095, EJB05_57721, EJB05_39110, EJB05_04822

Component SWP73 (5):
EJB05_15688, EJB05_15708, EJB05_15722, EJB05_37382, EJB05_37407

Component ARP7 (1):
EJB05_22144

Component BSH (2):
EJB05_33985, EJB05_33998

MapMan bin: Chromatin organisation > nucleosome remodeling > SWI/SNF chromatin remodeling complexes > core modules
Identifier: 12.4.1.1
Parent bin: Chromatin organisation > nucleosome remodeling > SWI/SNF chromatin remodeling complexes
Child terms with annotated genes: Chromatin organisation > nucleosome remodeling > SWI/SNF chromatin remodeling complexes > core modules > ATPase component SYD/BRM/MINU (3); Chromatin organisation > nucleosome remodeling > SWI/SNF chromatin remodeling complexes > core modules > component SWI3 (7); Chromatin organisation > nucleosome remodeling > SWI/SNF chromatin remodeling complexes > core modules > component SWP73 (5); Chromatin organisation > nucleosome remodeling > SWI/SNF chromatin remodeling complexes > core modules > component ARP7 (1); Chromatin organisation > nucleosome remodeling > SWI/SNF chromatin remodeling complexes > core modules > component BSH (2)
